EMBL GEMs Mycobacterium senuense DSM 44999: Energy Metabolism
Organism: Mycobacterium senuense DSM 44999
3 reactions and 2 genes.
The model file names no subsystems; reactions are grouped by the subsystem or pathway that their identifiers have in BiGG, VMH, KEGG or MetaCyc, so a group may be only a fragment of its pathway.

- 2 H2 + NADP+ + Ferredoxin (oxidized form 4:2) <-> 3 H+ + NADPH + Ferredoxin (reduced form 4:2) in the cytosol. Ferredoxin NADPH linked hydrogenase, no gene assigned.
- 3 H+ [cytosol] + NADH [cytosol] + Ubiquinone [cytosol] -> NAD+ [cytosol] + 2 H+ [extracellular space] + Ubiquinol [cytosol]. NADH dehydrogenase, encoded by WP_085084161.1.
- FADH2 + Ubiquinone -> FAD + Ubiquinol in the cytosol. Succinate dehydrogenase cytochrome b, encoded by WP_085083263.1.

Genes: WP_085084161.1, WP_085083263.1